RNA processing > RNA 3'-end processing > mRNA polyadenylation > poly(A) RNA polymerase activity > poly(A) RNA polymerase
Triticum turgidum, MapMan bin assignment (PLAZA 5.0)

Identifier: 16.3.1.1.1
Parent bin: RNA processing > RNA 3'-end processing > mRNA polyadenylation > poly(A) RNA polymerase activity

Genes assigned to this bin (14):
TRITD2Av1G017100, TRITD2Av1G024670, TRITD2Av1G256600, TRITD2Bv1G031950, TRITD2Bv1G161340, TRITD4Av1G059690, TRITD4Av1G182710, TRITD4Bv1G022760, TRITD4Bv1G113310, TRITD5Av1G048030, TRITD6Av1G096660, TRITD6Bv1G092480, TRITD7Av1G192250, TRITD7Bv1G152110
